Thymidylate biosynthesis in Cutibacterium acnes KPA171202

Genome GCF_000008345.1 (Actinomycetota); 4 of 7 orthologous groups present.

- NrdD, Anaerobic ribonucleoside-triphosphate reductase (COG1328; EC 1.1.98.6): PPA_RS10755 (WP_002530773.1, 780 aa)
  a ribonucleoside 5'-triphosphate + formate + H(+) = a 2'-deoxyribonucleoside 5'-triphosphate + CO2 + H2O
- Dut, dUTP pyrophosphatase (dUTPase) (COG0756; EC 3.6.1.23): PPA_RS05310 (WP_002513663.1, 152 aa)
  dUTP + H2O = dUMP + diphosphate + H(+)
- ThyA, Thymidylate synthase (COG0207; EC 2.1.1.45): PPA_RS08455 (WP_002514671.1, 269 aa)
  dUMP + (6R)-5,10-methylene-5,6,7,8-tetrahydrofolate = 7,8-dihydrofolate + dTMP
- Tmk, Thymidylate kinase (COG0125; EC 2.7.4.9): PPA_RS01265 (WP_002517149.1, 214 aa)
  dTMP + ATP = dTDP + ADP
Not found in this genome: Dcd (COG0717), Dut2 (COG4508), ThyX (COG1351)
